Organism: Flavobacterium xanthum. Proteins placed by automatic annotation (unreviewed entries).

Sub-pathway: heme O from protoheme
Step 1 of 1: heme o synthase (EC 2.5.1.141). Genes: ctaB (SAMN05443669_100657, A0A1M7A2H9)
  heme b + (2E,6E)-farnesyl diphosphate + H2O = Fe(II)-heme o + diphosphate [RHEA:28070]

Pathway: heme O biosynthesis (porphyrin-containing compound metabolism) in Flavobacterium xanthum.
